Gut microbiome atlas model msp_1029: Histidine metabolism
Organism: unclassified Clostridiales 5 (metagenomic species pangenome msp_1029)
4 reactions.
The model file names no subsystems; reactions are grouped by the subsystem or pathway that their identifiers have in BiGG, VMH, KEGG or MetaCyc, so a group may be only a fragment of its pathway.

1. 5-Formiminotetrahydrofolate:L-glutamate N-formiminotransferase, EC 2.1.2.5
   L-Glutamate + 5-Formiminotetrahydrofolate ⇌ Tetrahydrofolate + N-Formimino-L-glutamate  (cytosol)

2. 4-imidazolone-5-propanoate amidohydrolase, EC 3.5.2.7
   H2O + 4-Imidazolone-5-propanoate → N-Formimino-L-glutamate  (cytosol)

3. 4,5-Dihydro-4-oxo-5-imidazolepropanoate hydro-lyase, EC 4.2.1.49
   4-Imidazolone-5-propanoate → H2O + Urocanate  (cytosol)

4. L-Histidinol-phosphate phosphohydrolase, EC 3.1.3.15
   H2O + L-histidinol-phosphate → Phosphate + H+ + L-Histidinol  (cytosol)